Pathway: Tyrosine metabolism - Mycolicibacterium smegmatis MC2 155
KEGG pathway msg00350
Organism: Mycolicibacterium smegmatis MC2 155 (Prokaryotes > Bacteria > Actinomycetota > Mycolicibacterium)
Projected from a reference pathway through KEGG orthologs, so not all of it need apply to this organism.
Class: Metabolism > Amino acid metabolism

[Reactions]
L-Tyrosine <=> 3-(4-Hydroxyphenyl)pyruvate. L-Tyrosine + 2-Oxoglutarate <=> 3-(4-Hydroxyphenyl)pyruvate + L-Glutamate (R00734, EC 2.6.1.9). Catalysed by histidinol-phosphate aminotransferase: pat (MSMEI_1455), hisC (MSMEI_3124), pat (MSMEI_6185).
Homogentisate => 4-Maleylacetoacetate. Homogentisate + Oxygen <=> 4-Maleylacetoacetate (R02519, EC 1.13.11.5). Catalysed by homogentisate 1,2-dioxygenase: MSMEI_2030.
Tyramine => 4-Hydroxyphenylacetaldehyde. Tyramine + H2O + Oxygen <=> 4-Hydroxyphenylacetaldehyde + Ammonia + Hydrogen peroxide (R02382, EC 1.4.3.21, 1.4.3.4). Catalysed by monoamine oxidase: aofH (MSMEI_1990); primary-amine oxidase: MSMEI_2467, MSMEI_3757.
4-Hydroxyphenylacetaldehyde => 4-Hydroxyphenylethanol. 4-Hydroxyphenylethanol + NAD+ <=> 4-Hydroxyphenylacetaldehyde + NADH + H+ (R04304, EC 1.1.1.90). Catalysed by aryl-alcohol dehydrogenase: MSMEI_1988, MSMEI_3944.
2,4-Dihydroxyhept-2-enedioate => Succinate semialdehyde. Succinate semialdehyde + Pyruvate <=> 2,4-Dihydroxyhept-2-enedioate (R01647, EC 4.1.2.52). Catalysed by 4-hydroxy-2-oxoheptanedioate aldolase: MSMEI_2505, MSMEI_3266.
Succinate semialdehyde => Succinate. Succinate semialdehyde + NAD+ + H2O <=> Succinate + NADH + H+ (R00713, EC 1.2.1.16). Catalysed by succinate-semialdehyde dehydrogenase / glutarate-semialdehyde dehydrogenase: MSMEI_0567, MSMEI_2428, MSMEI_2932, MSMEI_5386, gabD2 (MSMEI_5752), MSMEI_6284, MSMEI_6521.
Succinate semialdehyde => Succinate. Succinate semialdehyde + NADP+ + H2O <=> Succinate + NADPH + H+ (R00714, EC 1.2.1.16, 1.2.1.79). Catalysed by succinate-semialdehyde dehydrogenase / glutarate-semialdehyde dehydrogenase: MSMEI_0567, MSMEI_2428, MSMEI_2932, MSMEI_5386, gabD2, MSMEI_6284, MSMEI_6521.
Dopamine => 3,4-Dihydroxyphenylacetaldehyde. Dopamine + H2O + Oxygen <=> 3,4-Dihydroxyphenylacetaldehyde + Ammonia + Hydrogen peroxide (R04300, EC 1.4.3.21, 1.4.3.4). Catalysed by monoamine oxidase: aofH; primary-amine oxidase: MSMEI_2467, MSMEI_3757.
3-Methoxytyramine => 3-Methoxy-4-hydroxyphenylacetaldehyde. 3-Methoxytyramine + H2O + Oxygen <=> 3-Methoxy-4-hydroxyphenylacetaldehyde + Hydrogen peroxide + Ammonia (R04890, EC 1.4.3.4). Catalysed by monoamine oxidase: aofH.
L-Noradrenaline => 3,4-Dihydroxymandelaldehyde. L-Noradrenaline + H2O + Oxygen <=> 3,4-Dihydroxymandelaldehyde + Ammonia + Hydrogen peroxide (R02532, EC 1.4.3.4). Catalysed by monoamine oxidase: aofH.
L-Normetanephrine => 3-Methoxy-4-hydroxyphenylglycolaldehyde. L-Normetanephrine + H2O + Oxygen <=> 3-Methoxy-4-hydroxyphenylglycolaldehyde + Ammonia + Hydrogen peroxide (R04893, EC 1.4.3.4). Catalysed by monoamine oxidase: aofH.
L-Adrenaline => 3,4-Dihydroxymandelaldehyde. L-Adrenaline + H2O + Oxygen <=> 3,4-Dihydroxymandelaldehyde + Methylamine + Hydrogen peroxide (R02919, EC 1.4.3.4). Catalysed by monoamine oxidase: aofH.
L-Metanephrine => 3-Methoxy-4-hydroxyphenylglycolaldehyde. L-Metanephrine + H2O + Oxygen <=> 3-Methoxy-4-hydroxyphenylglycolaldehyde + Hydrogen peroxide + Methylamine (R04894, EC 1.4.3.4). Catalysed by monoamine oxidase: aofH.
3,4-Dihydroxyphenylethyleneglycol <=> 3,4-Dihydroxymandelaldehyde. 3,4-Dihydroxyphenylethyleneglycol + NAD+ <=> 3,4-Dihydroxymandelaldehyde + NADH + H+ (R04880, EC 1.1.1.1). Catalysed by S-(hydroxymethyl)glutathione dehydrogenase / alcohol dehydrogenase: adhB (MSMEI_0210), adhB (MSMEI_5707); acetaldehyde dehydrogenase / alcohol dehydrogenase: MSMEI_0269; alcohol dehydrogenase, propanol-preferring: MSMEI_2001, adhA (MSMEI_3530), MSMEI_3826, MSMEI_6651.
